Organism: Gossypium hirsutum
Source: MapMan bin assignment (PLAZA 5.0)

Glutamine-dependent synthetase (14):
Gohir.A05G087200, Gohir.A05G087300, Gohir.A07G104800, Gohir.A09G088900, Gohir.A09G089100, Gohir.A12G087900, Gohir.A13G223900, Gohir.D05G088300, Gohir.D07G108800, Gohir.D09G088800, Gohir.D09G089000, Gohir.D09G089100, Gohir.D12G086000, Gohir.D13G228700

L-asparaginase (15):
Gohir.A05G206000, Gohir.A06G021400, Gohir.D11G037300, Gohir.D02G090200, Gohir.D05G264400, Gohir.D05G209300, Gohir.A05G262100, Gohir.A12G184200, Gohir.D12G187000, Gohir.A12G184150, Gohir.D12G186900, Gohir.A12G184100, Gohir.A11G033900, Gohir.D06G019081, Gohir.A05G262200

Aminotransaminase (4):
Gohir.A05G070800 Gohir.A13G217500 Gohir.D05G073700 Gohir.D13G221100

Omega-amidase (4):
Gohir.A05G039600, Gohir.A07G020600, Gohir.D05G041100, Gohir.D07G020300

MapMan bin: Amino acid metabolism > biosynthesis > aspartate family > asparagine
Identifier: 4.1.2.1
Parent bin: Amino acid metabolism > biosynthesis > aspartate family
Child terms with annotated genes: Amino acid metabolism > biosynthesis > aspartate family > asparagine > glutamine-dependent asparagine synthetase (14); Amino acid metabolism > biosynthesis > aspartate family > asparagine > L-asparaginase (15); Amino acid metabolism > biosynthesis > aspartate family > asparagine > asparagine aminotransaminase (4); Amino acid metabolism > biosynthesis > aspartate family > asparagine > omega-amidase (4)
